Glyoxylate Metabolism in Streptomyces lividans TK24
Subsystem of Streptomyces lividans TK24 (jmcamza/biotech-strains-gems), a genome-scale metabolic model of Streptomyces lividans TK24. It holds 4 reactions and 4 genes.
The model file names no subsystems; reactions are grouped by the subsystem or pathway that their identifiers have in BiGG, VMH, KEGG or MetaCyc, so a group may be only a fragment of its pathway.

- 2 Glyoxylate + H+ => 2-Hydroxy-3-oxopropanoate + CO2 in the cytosol. Glyoxalate carboligase (EC 4.1.1.47), encoded by WP_003972724.1.
- ATP + (R)-Glycerate => 3-Phospho-D-glycerate + ADP + H+ in the cytosol. Glycerate kinase (EC 2.7.1.31), encoded by WP_003972512.1 or WP_079028430.1.
- Glyoxylate + H+ + Nicotinamide adenine dinucleotide - reduced => Glycolate + Nicotinamide adenine dinucleotide in the cytosol. Glycolate dehydrogenase (NAD) (EC 1.1.1.79), encoded by WP_003977951.1.
- ATP + Coenzyme A + Oxalate => AMP + Oxalyl-CoA + Diphosphate in the cytosol. OXACOAL (EC 6.2.1.8), no gene assigned.

Genes: WP_003972724.1, WP_003972512.1, WP_079028430.1, WP_003977951.1